Arginine biosynthesis in Brenneria goodwinii FRB141

Genome GCF_002291445.1 (Gammaproteobacteria); 11 of 12 orthologous groups present.

- ArgA, N-acetylglutamate synthase (COG1246; EC 2.3.1.1): AWC36_RS13820 (WP_095834694.1, 441 aa)
- ArgB, N-acetylglutamate kinase (COG0548; EC 2.7.2.8): AWC36_RS13820 (WP_095834694.1, 441 aa), AWC36_RS20165 (WP_048637040.1, 257 aa)
- ArgC, N-acetyl-gamma-glutamylphosphate reductase (COG0002; EC 1.2.1.38): AWC36_RS03850 (WP_095833632.1, 313 aa)
- ArgD, Acetylornithine aminotransferase (COG0160; EC 2.6.1.11): AWC36_RS04830 (WP_095833755.1, 443 aa), AWC36_RS07280 (WP_048638800.1, 421 aa), AWC36_RS10510 (WP_183096800.1, 455 aa), AWC36_RS14910 (WP_095834815.1, 448 aa)
- ArgD, Acetylornithine aminotransferase (COG4992; EC 2.6.1.11;EC 2.6.1.17): AWC36_RS10730 (WP_183092161.1, 468 aa), AWC36_RS17430 (WP_095835055.1, 408 aa)
- ArgE, Acetylornithine deacetylase (COG0624; EC 3.5.1.16): AWC36_RS07390 (WP_095834051.1, 459 aa), AWC36_RS10280 (WP_183096829.1, 459 aa), AWC36_RS10310 (WP_048639365.1, 394 aa), AWC36_RS12555 (WP_095834577.1, 375 aa), AWC36_RS14370 (WP_082153111.1, 409 aa), AWC36_RS14395 (WP_048636049.1, 407 aa), AWC36_RS15250 (WP_220701103.1, 433 aa), AWC36_RS18355 (WP_121514193.1, 418 aa), AWC36_RS18870 (WP_095835186.1, 478 aa), AWC36_RS19490 (WP_095835246.1, 429 aa), AWC36_RS20155 (WP_095835317.1, 382 aa)
- CarA, Carbamoylphosphate synthase small subunit (COG0505; EC 6.3.5.5): AWC36_RS22915 (WP_183096796.1, 391 aa)
- CarB, Carbamoylphosphate synthase large subunit (COG0458; EC 6.3.5.5): AWC36_RS22920 (WP_048637440.1, 1075 aa)
- ArgF, Ornithine carbamoyltransferase (COG0078; EC 2.1.3.3): AWC36_RS16540 (WP_095834970.1, 335 aa)
- ArgG, Argininosuccinate synthase (COG0137; EC 6.3.4.5): AWC36_RS19515 (WP_095835249.1, 411 aa), AWC36_RS19715 (WP_048636967.1, 448 aa)
- ArgH, Argininosuccinate lyase (COG0165; EC 4.3.2.1): AWC36_RS14920 (WP_095834816.1, 501 aa), AWC36_RS19505 (WP_095835248.1, 493 aa), AWC36_RS19755 (WP_183096806.1, 505 aa), AWC36_RS20170 (WP_095835318.1, 457 aa)
Not found in this genome: ArgJ (COG1364)
